Organism: Setaria italica
Source: SetariaCyc table of 20230103 (computationally predicted pathway/genome database)

Reactions in order:
1. 5-phospho-α-D-ribose 1-diphosphate + L-glutamine + H2O => 5-phospho-β-D-ribosylamine + diphosphate + L-glutamate (EC 2.4.2.14)
   enzyme: amidophosphoribosyltransferase, encoded by Seita.5G397400, Seita.3G231500
2. 5-phospho-β-D-ribosylamine + ATP + glycine => H+ + ADP + phosphate + N1-(5-phospho-β-D-ribosyl)glycinamide (EC 6.3.4.13)
   enzyme: phosphoribosylamine—glycine ligase, encoded by Seita.8G084700
3. an N10-formyltetrahydrofolate + N1-(5-phospho-β-D-ribosyl)glycinamide => a tetrahydrofolate + N2-formyl-N1-(5-phospho-β-D-ribosyl)glycinamide + H+ (EC 2.1.2.2)
   enzyme: phosphoribosylglycinamide formyltransferase, encoded by Seita.7G100600
4. ATP + N2-formyl-N1-(5-phospho-β-D-ribosyl)glycinamide + L-glutamine + H2O => H+ + L-glutamate + ADP + phosphate + 2-(formamido)-N1-(5-phospho-β-D-ribosyl)acetamidine (EC 6.3.5.3)
   enzyme: phosphoribosylformylglycinamide synthetase, encoded by Seita.5G141700, Seita.9G116500, Seita.9G224500
5. ATP + 2-(formamido)-N1-(5-phospho-β-D-ribosyl)acetamidine => H+ + ADP + phosphate + 5-amino-1-(5-phospho-β-D-ribosyl)imidazole (EC 6.3.3.1)
   enzyme: phosphoribosylformylglycinamide cyclo-ligase, encoded by Seita.1G155700, Seita.3G111600
6. 5-amino-1-(5-phospho-β-D-ribosyl)imidazole + CO2 <=> 2 H+ + 5-amino-1-(5-phospho-D-ribosyl)imidazole-4-carboxylate (EC 4.1.1.21)
   enzyme: phosphoribosylaminoimidazole carboxylase, encoded by Seita.5G141100, Seita.2G121300
7. ATP + 5-amino-1-(5-phospho-D-ribosyl)imidazole-4-carboxylate + L-aspartate => H+ + ADP + phosphate + 5'-phosphoribosyl-4-(N-succinocarboxamide)-5-aminoimidazole (EC 6.3.2.6)
   enzyme: phosphoribosylaminoimidazole-succinocarboxamide synthase, encoded by Seita.2G239700
8. 5'-phosphoribosyl-4-(N-succinocarboxamide)-5-aminoimidazole => fumarate + 5-amino-1-(5-phospho-D-ribosyl)imidazole-4-carboxamide (EC 4.3.2.2)
   enzyme: 5'-phosphoribosyl-4-(N-succinocarboxamide)-5-aminoimidazole lyase, encoded by Seita.9G426200
9. an N10-formyltetrahydrofolate + 5-amino-1-(5-phospho-D-ribosyl)imidazole-4-carboxamide => a tetrahydrofolate + 5-formamido-1-(5-phospho-D-ribosyl)-imidazole-4-carboxamide (EC 2.1.2.3)
   enzyme: AICAR transformylase, encoded by Seita.6G027400, Seita.7G235300, Seita.2G303800
10. 5-formamido-1-(5-phospho-D-ribosyl)-imidazole-4-carboxamide => IMP + H2O (EC 3.5.4.10)
   enzyme: IMP cyclohydrolase, encoded by Seita.6G027400, Seita.7G235300, Seita.2G303800
11. IMP + H2O + NAD+ <=> XMP + NADH + H+ (EC 1.1.1.205)
   enzyme: inosine 5'-monophosphate dehydrogenase, encoded by Seita.9G068700, Seita.3G159100, Seita.2G028300
12. XMP + H2O + L-glutamine + ATP => 2 H+ + L-glutamate + GMP + diphosphate + AMP (EC 6.3.5.2)
   enzyme: xanthosine-5'-phosphate:L-glutamine amido-ligase (AMP-forming), encoded by Seita.6G113200
13. ATP + GMP <=> ADP + GDP (EC 2.7.4.8)
   enzyme: guanylate kinase, encoded by Seita.9G422300, Seita.4G063400, Seita.3G350200
14. ATP + GDP => ADP + GTP (EC 2.7.4.6)
   no enzyme is linked to this step in the database
15. GDP + a reduced thioredoxin => dGDP + an oxidized thioredoxin + H2O (EC 1.17.4.1)
   no enzyme is linked to this step in the database
16. ATP + dGDP => ADP + dGTP (EC 2.7.4.6)
   enzyme: nucleoside-diphosphate kinase, encoded by Seita.2G319600, Seita.3G340300, Seita.3G119100, Seita.4G190900, Seita.1G295400, Seita.1G201100, Seita.9G319200
17. L-aspartate + IMP + GTP => adenylosuccinate + phosphate + GDP + 2 H+ (EC 6.3.4.4)
   enzyme: adenylosuccinate synthetase, encoded by Seita.9G521400, Seita.9G128100
18. adenylosuccinate => AMP + fumarate (EC 4.3.2.2)
   enzyme: adenylosuccinate lyase, encoded by Seita.9G426200
19. ATP + AMP <=> 2 ADP (EC 2.7.4.3)
   enzyme: adenylate kinase, encoded by Seita.9G553700, Seita.9G136500, Seita.6G109600, Seita.6G082600, Seita.6G009100, Seita.3G020700, Seita.3G089800, Seita.8G110300, Seita.2G112700
20. ADP + a reduced thioredoxin => dADP + an oxidized thioredoxin + H2O (EC 1.17.4.1)
   no enzyme is linked to this step in the database
21. ATP + dADP => ADP + dATP (EC 2.7.4.6)
   enzyme: nucleoside-diphosphate kinase, encoded by Seita.2G319600, Seita.3G340300, Seita.3G119100, Seita.4G190900, Seita.1G295400, Seita.1G201100, Seita.9G319200

Genes (41): Seita.5G397400, Seita.3G231500, Seita.8G084700, Seita.7G100600, Seita.5G141700, Seita.9G116500, Seita.9G224500, Seita.1G155700, Seita.3G111600, Seita.5G141100, Seita.2G121300, Seita.2G239700, Seita.9G426200, Seita.6G027400, Seita.7G235300, Seita.2G303800, Seita.9G068700, Seita.3G159100, Seita.2G028300, Seita.6G113200, Seita.9G422300, Seita.4G063400, Seita.3G350200, Seita.2G319600, Seita.3G340300, Seita.3G119100, Seita.4G190900, Seita.1G295400, Seita.1G201100, Seita.9G319200, Seita.9G521400, Seita.9G128100, Seita.9G553700, Seita.9G136500, Seita.6G109600, Seita.6G082600, Seita.6G009100, Seita.3G020700, Seita.3G089800, Seita.8G110300, Seita.2G112700

The pathway described above is: superpathway of purine nucleotides de novo biosynthesis I

Identifier: PWY-841
Synonyms: purine biosynthesis 2
Pathway class: Purine Nucleotide De Novo Biosynthesis
Sub-pathways: guanosine deoxyribonucleotides de novo biosynthesis I; guanosine ribonucleotides de novo biosynthesis; adenosine ribonucleotides de novo biosynthesis; adenosine deoxyribonucleotides de novo biosynthesis; inosine-5'-phosphate biosynthesis II; 5-aminoimidazole ribonucleotide biosynthesis I
Linked pathways: glycine -> glycine biosynthesis I
Evidence in the reference record: computational

Summary (from the reference record of this pathway):
Purine nucleotides participate in many aspects of cellular metabolism including the structure of DNA and RNA, serving as enzyme cofactors, functioning in cellular signaling, acting as phosphate group donors, and generating cellular energy. Maintenance of the proper balance of intracellular pools of these nucleotides is critical to normal function. This occurs through a combination of de novo biosynthesis and salvage pathways for pre-existing purine bases, nucleosides and nucleotides. The de novo biosynthetic pathway for purine nucleotides is highly conserved among organisms, but its regulation and the organization of the genes encoding the enzymes vary. This fourteen step pathway contains ten steps that branch at IMP to form AMP and GMP, each in two steps. Regulation of the pathway has been well studied in microbes such as Escherichia coli, Bacillus subtilis and Saccharomyces cerevisiae, but little is known about its regulation in higher eukaryotes (metazoa and plants [PMID 8938402]). The pathway appears to vary in archaea [PMID 9150241]. Some organisms, such as the mycoplasmas, do not biosynthesize purine and pyrimidine bases de novo and must rely on salvage pathways [PMID 11737647]. In Saccharomyces cerevisiae regulation of the pathway occurs at both the enzyme level as shown in this pathway, and at the genetic level. For example, at the genetic level positive-acting regulatory proteins Bas1 and Pho2 and biosynthetic intermediates 5'-phosphoribosyl-4-(N-succinocarboxamide)-5-aminoimidazole and/or 5-amino-1-(5-phospho-D-ribosyl)imidazole-4-carboxamide are required to derepress ADE gene expression. Reviewed in [PMID 17052198] and [PMID 1574589].
